Organism: Beta vulgaris
Source: MapMan bin assignment (PLAZA 5.0)

Genes assigned to this bin (3):
- EL10Ac9g22760
- EL10Ac4g09383
- EL10Ac4g09380

MapMan bin: RNA processing > RNA modification > adenosine deamination > TAD2-TAD3 tRNA adenosine deaminase complex > component TAD2
Identifier: 16.5.1.2.1
Parent bin: RNA processing > RNA modification > adenosine deamination > TAD2-TAD3 tRNA adenosine deaminase complex
